UDP-N-acetyl-alpha-D-glucosamine biosynthesis in Vibrio alginolyticus NBRC 15630 = ATCC 17749

Class: Nucleotide-sugar biosynthesis. Proteins placed by automatic annotation (unreviewed entries).

Sub-pathway: UDP-N-acetyl-alpha-D-glucosamine from N-acetyl-alpha-D-glucosamine 1-phosphate
Step 1 of 1: UDP-N-acetylglucosamine diphosphorylase (EC 2.7.7.23); glucosamine-1-phosphate N-acetyltransferase (EC 2.3.1.157). Genes: glmU (N646_2167, A0A2I3CCV3)
  N-acetyl-alpha-D-glucosamine 1-phosphate + UTP + H(+) = UDP-N-acetyl-alpha-D-glucosamine + diphosphate [RHEA:13509]
  alpha-D-glucosamine 1-phosphate + acetyl-CoA = N-acetyl-alpha-D-glucosamine 1-phosphate + CoA + H(+) [RHEA:13725]
